Regulon: BnaA02g26580D targets
Species: Brassica napus
Database: PlantRegMap
Method: promoter motif matches that lie in conserved elements or pass the FunTFBS conservation filter

Targets with a functional binding site (FunTFBS) (486):
BnaA01g06010D, BnaA05g12220D, BnaA09g47910D, BnaA07g33890D, BnaC02g03880D, BnaC03g50670D, BnaA05g30930D, BnaA03g59020D, BnaA09g00190D, BnaA06g32140D, BnaC07g33370D, BnaC09g03220D, BnaC05g08810D, BnaC02g15980D, BnaC07g24280D, BnaCnng55690D, BnaC05g22550D, BnaC07g30140D, BnaC02g24870D, BnaA04g23570D, BnaC09g35160D, BnaA07g05570D, BnaC06g25660D, BnaA07g28600D, BnaC04g04570D,
BnaC04g24320D, BnaC02g28380D, BnaA03g36890D, BnaC09g40830D, BnaA05g06890D, BnaA07g31860D, BnaC02g16640D, BnaC08g30790D, BnaC08g16550D, BNAC09G03230D, BnaA06g21520D, BnaA10g24870D, BnaC08g16780D, BnaA05g29890D, BnaC03g23160D, BnaC02g13690D, BnaC04g35940D, BnaA09g37460D, BnaC09g15850D, BnaC02g04210D, BnaA06g36330D, BNAA05G22300D, BnaA07g21820D, BnaA02g18770D, BnaC03g27780D,
BnaC03g51980D, BnaA08g22160D, BnaA03g33590D, BnaA09g03800D, BnaA07g34160D, BnaA10g25020D, BnaCnng55970D, BnaC09g32070D, BnaA02g30040D, BnaA09g48150D, BnaC02g24930D, BnaA08g25800D, BnaA07g01320D, BnaC02g00310D, BnaA03g19480D, BNAA02G30190D, BnaC05g42290D, BnaCnng24170D, BnaA09g44290D, BnaA10g20590D, BnaC02g33040D, BnaA05g18800D, BnaA03g24730D, BnaC01g12790D, BnaA07g21980D,
BnaC09g16950D, BnaC07g05130D, BnaC06g22710D, BnaA05g32400D, BnaA10g25620D, BNAC07G48590D, BnaC09g07650D, BnaAnng22790D, BnaA01g20220D, BnaA02g22560D, BnaC09g05000D, BnaA03g20940D, BnaC09g28410D, BnaC09g22180D, BnaC08g31280D, BNAC01G30240D, BnaA08g06290D, BnaA02g24890D, BnaCnng75930D, BnaC05g07400D, BnaC06g24620D, BnaA01g31520D, BnaA09g12340D, BnaA06g38610D, BnaAnng04860D,
BnaUnng02960D, BnaC09g29930D, BnaC07g06340D, BnaC03g38430D, BnaA09g04060D, BnaC06g17580D, BnaC07g51320D, BnaA10g25030D, BnaC06g23040D, BnaC08g29250D, BnaC04g07760D, BnaC03g20830D, BnaC05g50760D, BnaC09g44100D, BnaA06g19080D, BnaA01g23220D, BnaC07g22680D, BnaC09g15550D, BnaA09g37160D, BnaC01g07270D, BnaC08g06110D, BnaCnng06260D, BnaA09g42010D, BnaA09g02000D, BnaA02g25600D,
BnaA01g01470D, BnaC02g42220D, BnaC03g58490D, BnaC03g58560D, BnaA03g29560D, BnaA07g33560D, BnaC09g44830D, BnaC05g43850D, BnaA06g36300D, BnaAnng13250D, BnaA08g24770D, BnaC04g50020D, BnaA03g43940D, BnaAnng24720D, BnaC03g67270D, BnaC09g50190D, BnaC06g21290D, BnaA05g29360D, BnaC07g34190D, BnaA09g35560D, BnaA01g10670D, BnaCnng08390D, BnaC05g14870D, BnaA03g34810D, BnaA03g04110D,
BnaC09g01440D, BnaA04g04120D, BnaA08g18350D, BnaA03g36480D, BnaAnng12240D, BnaC05g42310D, BnaCnng07780D, BNAC08G15840D, BnaA06g27840D, BnaA07g16620D, BnaC02g04020D, BnaC08g31180D, BnaC07g29160D, BnaA08g07050D, BnaA01g02040D, BnaC06g15730D, BnaCnng56670D, BnaCnng64830D, BnaC03g05260D, BnaC09g01430D, BnaC02g45970D, BnaA04g26390D, BnaC08g07920D, BnaC02g01170D, BnaA06g13680D,
BnaC06g15000D, BnaA01g25260D, BnaA09g35550D, BnaA07g16210D, BnaUnng02970D, BnaC03g72670D, BnaC07g42340D, BnaA07g31140D, BNAANNG23210D, BnaA08g22690D, BnaA07g33030D, BnaA02g34980D, BnaA09g05440D, BnaC09g20320D, BnaC01g08880D, BnaC08g47040D, BNAC02G38620D, BnaC04g26710D, BnaA04g01980D, BnaCnng01890D, BnaC09g30370D, BnaC05g09450D, BnaC01g05190D, BnaA06g30300D, BnaA03g55460D,
BnaC04g42550D, BnaCnng65770D, BnaA09g05430D, BnaA08g22840D, BnaA02g34210D, BnaA05g05330D, BNAC03G18280D, BnaA08g18430D, BnaA09g37450D, BnaC08g28900D, BnaC04g10570D, BnaA04g00540D, BnaA01g04650D, BnaC08g27000D, BNAC04G47750D, BnaC05g14050D, BnaA09g38630D, BnaC06g31180D, BnaA06g22050D, BnaC08g39510D, BnaC08g48140D, BnaA07g02280D, BnaA05g29350D, BnaC01g27820D, BnaA10g07790D,
BnaA01g07290D, BnaA01g06020D, BnaC03g43060D, BnaA05g22160D, BnaCnng27030D, BnaCnng23780D, BnaC06g42500D, BnaA02g33180D, BnaA09g39360D, BnaCnng64780D, BnaC01g00680D, BnaC04g26320D, BnaC06g16680D, BnaC04g20580D, BnaC08g29750D, BnaA09g21250D, BnaA02g06560D, BnaC08g18660D, BnaAnng09060D, BnaC01g31190D, BNAA02G21600D, BnaAnng26140D, BnaC03g04850D, BnaC03g36710D, BnaA07g31960D,
BnaA03g03420D, BnaC03g31880D, BnaA01g15160D, BnaCnng44890D, BnaC08g32590D, BnaC04g08620D, BnaC03g48540D, BnaC07g17530D, BnaA01g21780D, BNAC03G37520D, BnaA07g38360D, BnaA03g03760D, BnaA09g02010D, BnaA10g15650D, BnaC03g09460D, BnaC03g34820D, BnaC08g32600D, BnaC08g44720D, BnaA09g49980D, BnaA04g03020D, BnaC06g16610D, BnaA10g20980D, BnaA07g08940D, BnaC08g14240D, BnaA09g47770D,
BnaCnng24180D, BnaC08g29560D, BnaA10g00460D, BnaC03g18680D, BnaA01g34710D, BnaCnng06280D, BnaA05g05910D, BnaCnng76280D, BnaC05g52000D, BnaA06g21890D, BnaC02g07160D, BnaC08g48150D, BnaA04g18460D, BNAC07G28470D, BnaA08g18630D, BnaA04g08330D, BnaA04g26480D, BNAC01G39700D, BNAC01G06160D, BnaC06g39460D, BnaC04g45710D, BnaC05g36090D, BnaC05g36940D, BnaAnng26610D, BnaCnng02910D,
BnaA07g16710D, BnaC06g22530D, BnaC09g10430D, BnaA02g30230D, BnaC03g35460D, BnaA03g04270D, BnaC09g15730D, BnaA09g33860D, BnaCnng65130D, BnaC04g40170D, BnaC03g58610D, BnaA10g23270D, BnaC05g11520D, BnaC01g03180D, BnaC09g03960D, BnaC06g22490D, BNAC05G40760D, BnaA07g21780D, BnaCnng53800D, BnaA04g23990D, BnaA02g11900D, BnaC09g49950D, BnaC02g06760D, BnaA01g32670D, BnaC08g16770D,
BnaA04g24540D, BnaA08g01860D, BnaA05g34330D, BnaA06g12450D, BnaC03g42110D, BnaC04g26460D, BnaA08g24480D, BnaC02g04080D, BnaCnng60220D, BnaC01g04190D, BnaC08g39100D, BnaA09g12660D, BnaC04g24560D, BnaC07g12870D, BnaA10g06340D, BnaA09g55360D, BnaC03g77030D, BNAC09G02440D, BnaC09g29010D, BnaA04g04620D, BnaA01g02430D, BnaC06g35730D, BnaA09g44050D, BNAA03G42290D, BnaC08g24650D,
BnaC08g45000D, BnaA07g18550D, BnaA09g37890D, BnaA03g23040D, BnaC05g37010D, BnaC09g44600D, BnaA04g21840D, BnaA07g23360D, BnaC01g41520D, BnaC03g50660D, BnaAnng22800D, BnaC08g27010D, BnaA07g17880D, BnaC03g72690D, BnaC01g42730D, BNAA09G03030D, BnaC04g46630D, BnaA07g23790D, BnaC06g36320D, BnaA10g20810D, BnaC09g01210D, BnaA10g20830D, BnaCnng51640D, BnaC02g16350D, BnaA06g05850D,
BnaCnng02900D, BnaC03g19100D, BnaC04g51960D, BnaC02g04960D, BnaC07g12720D, BnaC05g13300D, BnaC04g48370D, BnaA07g02490D, BnaA09g06390D, BnaA03g30150D, BnaA08g24310D, BnaAnng04850D, BnaA09g02240D, BnaC03g09470D, BnaCnng38290D, BnaCnng19850D, BnaC05g29450D, BnaC02g00320D, BnaA03g23450D, BnaA09g51090D, BnaA07g23780D, BnaC05g15000D, BnaA06g28370D, BnaA09g37900D, BnaC04g27110D,
BnaC07g43590D, BnaA04g23630D, BnaA02g00550D, BnaA09g37090D, BnaA06g21540D, BnaA09g29770D, BnaC08g29760D, BnaA10g24880D, BnaC06g24610D, BnaA02g28880D, BnaA02g01100D, BnaAnng33930D, BnaAnng19330D, BnaC06g31410D, BnaC04g56770D, BnaC09g05010D, BnaA03g04530D, BnaA09g18400D, BnaA04g04420D, BnaC08g17880D, BnaC03g58990D, BnaC02g33400D, BnaC09g29000D, BnaC01g07280D, BnaA10g17500D,
BnaA03g44730D, BnaA05g26950D, BnaA01g02930D, BnaC01g02530D, BnaA04g13720D, BnaC03g05800D, BnaA06g07410D, BnaC09g23880D, BnaC06g08290D, BnaC06g38520D, BnaC03g67900D, BnaC06g25670D, BnaC03g05700D, BnaA08g11320D, BnaA05g32380D, BnaC06g32890D, BnaA06g06520D, BnaC01g17730D, BnaC09g38220D, BnaC04g47700D, BnaA03g17330D, BnaCnng35570D, BnaC04g23010D, BnaA09g39090D, BnaC07g42330D,
BnaC03g36650D, BnaC07g21090D, BnaA02g03470D, BnaC02g14170D, BnaA07g34620D, BnaC07g35780D, BnaC04g47430D, BnaA05g29500D, BnaA08g23780D, BnaA04g17850D, BNAANNG11090D, BnaA06g33590D, BnaC06g21300D, BnaA05g26740D, BnaC08g16730D, BnaC07g29890D, BNAC07G26400D, BnaC03g25430D, BnaC01g03680D, BnaC06g12320D, BnaA06g38280D, BnaA01g32280D, BnaA07g12110D, BnaC09g45350D, BnaA06g25030D,
BnaC01g12200D, BnaC06g25730D, BnaA06g38440D, BnaC06g35970D, BnaC07g35770D, BnaA05g34320D, BnaA02g00540D, BnaC08g21160D, BnaCnng59400D, BnaA09g19450D, BnaA09g52470D
